AGORA2 Clostridium saccharogumia DSM 17460: Pentose phosphate pathway
Organism: Clostridium saccharogumia DSM 17460
14 reactions and 20 genes.

1. 2-dehydro-3-deoxy-D-gluconate-6-phosphate, EC 4.1.2.14
   2-Dehydro-3-deoxy-D-gluconate 6-phosphate ⇌ Glyceraldehyde 3-phosphate + Pyruvate  (cytosol)
   Genes: g.240337.CDS.142 and g.240337.CDS.142

2. 2-Deoxy-D-ribose-5-phosphate acetaldehyde-lyase, EC 4.1.2.4
   2-deoxy-D-ribose 5-phosphate(2-) ⇌ Acetaldehyde + Glyceraldehyde 3-phosphate  (cytosol)
   Genes: g.240337.CDS.597 or g.240337.CDS.460

3. Transaldolase, EC 2.2.1.2
   Glyceraldehyde 3-phosphate + Sedoheptulose 7-phosphate ⇌ D-Erythrose 4-phosphate + D-Fructose 6-phosphate  (cytosol)
   Genes: g.240337.CDS.719 or g.240337.CDS.2218

4. Sedoheptulose 1,7-bisphosphate D-glyceraldehyde-3-phosphate-lyase, EC 4.1.2.13
   Sedoheptulose 1,7-bisphosphate ⇌ Dihydroxyacetone phosphate + D-Erythrose 4-phosphate  (cytosol)
   Genes: g.240337.CDS.66

5. Transketolase, EC 2.2.1.1
   D-Erythrose 4-phosphate + D-xylulose 5-phosphate(2-) ⇌ D-Fructose 6-phosphate + Glyceraldehyde 3-phosphate  (cytosol)
   Genes: g.240337.CDS.860

6. Transketolase, EC 2.2.1.1
   alpha-D-Ribose 5-phosphate + D-xylulose 5-phosphate(2-) ⇌ Glyceraldehyde 3-phosphate + Sedoheptulose 7-phosphate  (cytosol)
   Genes: g.240337.CDS.860

7. ATPSedoheptulose 7-phosphate 1-phosphotransferase, EC 2.7.1.11
   ATP + Sedoheptulose 7-phosphate → ADP + proton + Sedoheptulose 1,7-bisphosphate  (cytosol)
   Genes: g.240337.CDS.2285 or g.240337.CDS.1850 or g.240337.CDS.2700 or g.240337.CDS.782

8. 6-Phosphogluconolactonase, EC 3.1.1.31
   6-phospho-D-glucono-1,5-lactone + Water → 6-Phospho-D-gluconate + proton  (cytosol)
   Genes: g.240337.CDS.395

9. Phosphopentomutase, EC 5.4.2.-, 5.4.2.2, 5.4.2.7
   alpha-D-Ribose 1-phosphate ⇌ alpha-D-Ribose 5-phosphate  (cytosol)
   Genes: g.240337.CDS.248 or g.240337.CDS.511

10. Phosphoribosylpyrophosphate Synthetase, EC 2.7.6.1
   ATP + alpha-D-Ribose 5-phosphate ⇌ AMP + proton + 5-Phospho-alpha-D-ribose 1-diphosphate  (cytosol)
   Genes: g.240337.CDS.147

11. Ribose-5-Phosphate Isomerase, EC 5.3.1.6
   alpha-D-Ribose 5-phosphate ⇌ D-ribulose 5-phosphate(2-)  (cytosol)
   Genes: g.240337.CDS.1238 or g.240337.CDS.2216

12. Ribulose 5-Phosphate 3-Epimerase, EC 5.1.3.1
   D-ribulose 5-phosphate(2-) ⇌ D-xylulose 5-phosphate(2-)  (cytosol)
   Genes: g.240337.CDS.2357 or g.240337.CDS.1428

13. D-Ribulokinase, EC 2.7.1.47
   ATP + D-ribulose → ADP + proton + D-ribulose 5-phosphate(2-)  (cytosol)
   Genes: g.240337.CDS.515

14. 2-Deoxy-D-Ribose 1-Phosphate 1, 5-Phosphomutase Ec:5.4.2.7
   2-Deoxy-D-ribose 1-phosphate ⇌ 2-deoxy-D-ribose 5-phosphate(2-)  (cytosol)
   Genes: g.240337.CDS.248